Organism: Pseudoclavibacter terrae. Proteins placed by automatic annotation (unreviewed entries).

Sub-pathway: CoA from (R)-pantothenate
Step 1 of 5: pantothenate kinase (EC 2.7.1.33). Genes: coaA (F8O03_03160, A0A7J5B5C4)
  (R)-pantothenate + ATP = (R)-4'-phosphopantothenate + ADP + H(+) [RHEA:16373]
Step 3 of 5: phosphopantothenoylcysteine decarboxylase (EC 4.1.1.36); phosphopantothenate--cysteine ligase (CTP) (EC 6.3.2.5). Genes: coaBC (F8O03_08660, A0A7J5B3P7)
  N-[(R)-4-phosphopantothenoyl]-L-cysteine + H(+) = (R)-4'-phosphopantetheine + CO2 [RHEA:16793]
  (R)-4'-phosphopantothenate + L-cysteine + CTP = N-[(R)-4-phosphopantothenoyl]-L-cysteine + CMP + diphosphate + H(+) [RHEA:19397]
Step 4 of 5: pantetheine-phosphate adenylyltransferase (EC 2.7.7.3). Genes: coaD (F8O03_15160, A0A7J5AZ95)
  (R)-4'-phosphopantetheine + ATP + H(+) = 3'-dephospho-CoA + diphosphate [RHEA:19801]
Step 5 of 5: dephospho-CoA kinase (EC 2.7.1.24). Genes: coaE (F8O03_08460, A0A7J5B4B1)
  3'-dephospho-CoA + ATP = ADP + CoA + H(+) [RHEA:18245]

Pathway: coenzyme A biosynthesis (cofactor biosynthesis) in Pseudoclavibacter terrae.
